L-homocysteine biosynthesis in Sphingomonas glacialis

Class: Amino-acid biosynthesis. Proteins placed by automatic annotation (unreviewed entries).

Sub-pathway: L-homocysteine from S-adenosyl-L-homocysteine
Step 1 of 1: adenosylhomocysteinase (EC 3.13.2.1). Genes: ahcY (EAH76_20230, A0A502FI63)
  S-adenosyl-L-homocysteine + H2O = L-homocysteine + adenosine [RHEA:21708]
